Kievitone biosynthesis

Organism: Oryza rufipogon
Source: Plant Reactome R-ORU-1119569

Inferred computationally, by protein orthology, from the curated rice pathway; names of forms and residue numbers follow that pathway's proteins.

Parent pathway: Secondary metabolism

Steps:

Step 1: 2'-hydroxygenistein+dimethylallyl-PP->2,3-dehydrokievitone+diphosphate
Equation: 2'-hydroxygenistein + DMAPP → 2,3-dehydrokievitone + PPi
Takes place in: cytosol
Catalysed by: ORUFI01G30970 [plastid stroma], dimethylallyltranstransferase activity (EC 2.5.1.1)
Where:
  DMAPP = prenyl diphosphate

Genes (1): ORUFI01G30970